# Pantothenate and CoA biosynthesis - Bactrocera oleae (olive fruit fly)
KEGG pathway bod00770
Organism: Bactrocera oleae (olive fruit fly) (Eukaryotes > Animals > Insects > Diptera)
Derived from the reference map by orthology, which does not show that the pathway is active here.
Class: Metabolism > Metabolism of cofactors and vitamins

Coenzyme A biosynthesis, pantothenate => CoA (module M00120, complete in this genome):
(1) Pantothenate => D-4'-Phosphopantothenate. ATP + Pantothenate <=> ADP + D-4'-Phosphopantothenate (R03018, EC 2.7.1.33). Catalysed by type II pantothenate kinase: 106617108, fbl (106619508).
(2) D-4'-Phosphopantothenate => (R)-4'-Phosphopantothenoyl-L-cysteine. ATP + D-4'-Phosphopantothenate + L-Cysteine <=> AMP + Diphosphate + (R)-4'-Phosphopantothenoyl-L-cysteine (R04230, EC 6.3.2.51). Catalysed by phosphopantothenate---cysteine ligase (ATP): Ppcs (106622346).
(3) (R)-4'-Phosphopantothenoyl-L-cysteine => Pantetheine 4'-phosphate. (R)-4'-Phosphopantothenoyl-L-cysteine <=> Pantetheine 4'-phosphate + CO2 (R03269, EC 4.1.1.36). Catalysed by phosphopantothenoylcysteine decarboxylase: Ppcdc (106618736).
(4) Pantetheine 4'-phosphate <=> Dephospho-CoA. ATP + Pantetheine 4'-phosphate <=> Diphosphate + Dephospho-CoA (R03035, EC 2.7.7.3). Catalysed by phosphopantetheine adenylyltransferase / dephospho-CoA kinase: Ppat-Dpck (106618490).
(5) Dephospho-CoA => CoA. ATP + Dephospho-CoA <=> ADP + CoA (R00130, EC 2.7.1.24). Catalysed by phosphopantetheine adenylyltransferase / dephospho-CoA kinase: Ppat-Dpck.

Pyrimidine degradation, uracil => beta-alanine, thymine => 3-aminoisobutanoate (module M00046, complete in this genome):
(1) Uracil <=> 5,6-Dihydrouracil. 5,6-Dihydrouracil + NADP+ <=> Uracil + NADPH + H+ (R00978, EC 1.3.1.2). Catalysed by dihydropyrimidine dehydrogenase (NADP+): 106615762, su(r) (106615819).
(2) 5,6-Dihydrouracil => 3-Ureidopropionate. 5,6-Dihydrouracil + H2O <=> 3-Ureidopropionate (R02269, EC 3.5.2.2). Catalysed by dihydropyrimidinase: CRMP (106618257).
(3) 3-Ureidopropionate => beta-Alanine. 3-Ureidopropionate + H2O <=> beta-Alanine + CO2 + Ammonia (R00905, EC 3.5.1.6). Catalysed by beta-ureidopropionase: pyd3 (106624241).
(4) New starting compound: Thymine => (R)-5,6-Dihydrothymine. (R)-5,6-Dihydrothymine + NADP+ <=> Thymine + NADPH + H+ (R01415, EC 1.3.1.2). Catalysed by dihydropyrimidine dehydrogenase (NADP+): 106615762, su(r).
(5) (R)-5,6-Dihydrothymine => (R)-3-Ureidoisobutyrate. (R)-5,6-Dihydrothymine + H2O <=> (R)-3-Ureidoisobutyrate (R03055, EC 3.5.2.2). Catalysed by dihydropyrimidinase: CRMP.
(6) (R)-3-Ureidoisobutyrate => (R)-3-Amino-2-methylpropanoate. (R)-3-Ureidoisobutyrate + H2O <=> (R)-3-Amino-2-methylpropanoate + CO2 + Ammonia (R04666, EC 3.5.1.6). Catalysed by beta-ureidopropionase: pyd3.

Further reactions:
  L-Valine <=> 3-Methyl-2-oxobutanoic acid. L-Valine + 2-Oxoglutarate <=> 3-Methyl-2-oxobutanoic acid + L-Glutamate (R01214, EC 2.6.1.42). Catalysed by branched-chain amino acid aminotransferase: Bcat (106627930).
  L-Aspartate => beta-Alanine. L-Aspartate <=> beta-Alanine + CO2 (R00489, EC 4.1.1.11). Catalysed by sulfinoalanine decarboxylase / aspartate 1-decarboxylase: b (106616725), 106616881.
  3-Aminopropanal => beta-Alanine. 3-Aminopropanal + NAD+ + H2O <=> beta-Alanine + NADH + H+ (R00904, EC 1.2.1.3). Catalysed by aldehyde dehydrogenase (NAD+): 106620599, 106620603, Aldh (106626849).
  CoA + Apo-[acyl-carrier protein] => Acyl-carrier protein + Adenosine 3',5'-bisphosphate. CoA + Apo-[acyl-carrier protein] <=> Adenosine 3',5'-bisphosphate + Acyl-carrier protein (R01625, EC 2.7.8.-). Catalysed by 4'-phosphopantetheinyl transferase: 106620368.
  Pantetheine => Pantetheine 4'-phosphate. ATP + Pantetheine <=> ADP + Pantetheine 4'-phosphate (R02971, EC 2.7.1.33). Catalysed by type II pantothenate kinase: 106617108, fbl.
  N-((R)-Pantothenoyl)-L-cysteine => (R)-4'-Phosphopantothenoyl-L-cysteine. ATP + N-((R)-Pantothenoyl)-L-cysteine <=> ADP + (R)-4'-Phosphopantothenoyl-L-cysteine (R04391, EC 2.7.1.33). Catalysed by type II pantothenate kinase: 106617108, fbl.

Modules complete in this genome:
  Pyrimidine degradation, uracil => beta-alanine, thymine => 3-aminoisobutanoate (M00046)
  Coenzyme A biosynthesis, pantothenate => CoA (M00120)
